Coenzyme A biosynthesis in Leptospira dzoumogneensis

Class: Cofactor biosynthesis. Proteins placed by automatic annotation (unreviewed entries).

Sub-pathway: CoA from (R)-pantothenate
Step 1 of 5: pantothenate kinase (EC 2.7.1.33). Genes: coaX (EHR06_10495, A0A4Z1ACN8)
  (R)-pantothenate + ATP = (R)-4'-phosphopantothenate + ADP + H(+) [RHEA:16373]
Step 4 of 5: pantetheine-phosphate adenylyltransferase (EC 2.7.7.3). Genes: coaD (EHR06_01310, A0A4Z1AQZ2)
  (R)-4'-phosphopantetheine + ATP + H(+) = 3'-dephospho-CoA + diphosphate [RHEA:19801]
Step 5 of 5: dephospho-CoA kinase (EC 2.7.1.24). Genes: coaE (EHR06_18885, A0A4Z1AET9)
  3'-dephospho-CoA + ATP = ADP + CoA + H(+) [RHEA:18245]
